# Galactose metabolism - Methylobacterium currus
KEGG pathway mee00052
Organism: Methylobacterium currus (Prokaryotes > Bacteria > Alphaproteobacteria > Methylobacterium)
Derived from the reference map by orthology, which does not show that the pathway is active here.
Class: Metabolism > Carbohydrate metabolism

[Galactose degradation, Leloir pathway, galactose => alpha-D-glucose-1P (module M00632, partly present)]
(1) D-Galactose <=> alpha-D-Galactose (R10619, EC 5.1.3.3). Catalysed by aldose 1-epimerase: DA075_02845.
(2) alpha-D-Galactose => alpha-D-Galactose 1-phosphate. Reaction R01092. No gene is listed for this step.
(3) alpha-D-Galactose 1-phosphate + UDP-glucose <=> UDP-alpha-D-galactose + D-Glucose 1-phosphate. Reaction R00955. No gene is listed for this step.
(4) UDP-alpha-D-galactose <=> UDP-glucose. UDP-glucose <=> UDP-alpha-D-galactose (R00291, EC 5.1.3.2). Catalysed by UDP-glucose 4-epimerase: galE (DA075_05510), DA075_12930, DA075_21875.

[Further reactions]
* 2-Dehydro-3-deoxy-D-galactonate => 2-Dehydro-3-deoxy-6-phospho-D-galactonate. ATP + 2-Dehydro-3-deoxy-D-galactonate <=> ADP + 2-Dehydro-3-deoxy-6-phospho-D-galactonate (R03387, EC 2.7.1.58). Catalysed by 2-dehydro-3-deoxygalactonokinase: DA075_26910.
* 2-Dehydro-3-deoxy-6-phospho-D-galactonate => D-Glyceraldehyde 3-phosphate. 2-Dehydro-3-deoxy-6-phospho-D-galactonate <=> Pyruvate + D-Glyceraldehyde 3-phosphate (R01064, EC 4.1.2.21). Catalysed by 2-dehydro-3-deoxyphosphogalactonate aldolase: DA075_26915.
* alpha-D-Glucose <=> alpha-D-Glucose 6-phosphate. ATP + alpha-D-Glucose <=> ADP + alpha-D-Glucose 6-phosphate (R01786, EC 2.7.1.2). Catalysed by glucokinase: DA075_20520.
* Sucrose => D-Glucose + D-Fructose. Sucrose + H2O <=> D-Fructose + D-Glucose (R00801, EC 3.2.1.20). Catalysed by alpha-glucosidase: DA075_03755.
* D-Glucose 1-phosphate <=> UDP-glucose. UTP + D-Glucose 1-phosphate <=> Diphosphate + UDP-glucose (R00289, EC 2.7.7.9). Catalysed by UTP--glucose-1-phosphate uridylyltransferase: galU (DA075_05515).
* D-Glucose 1-phosphate <=> alpha-D-Glucose 6-phosphate (R00959, EC 5.4.2.2). Catalysed by phosphoglucomutase: DA075_21335.
